Organism: Lentilactobacillus parabuchneri. Proteins placed by automatic annotation (unreviewed entries).

Sub-pathway: AMP from IMP
Step 1 of 2: adenylosuccinate synthase (EC 6.3.4.4). Genes: purA (FAM23169_00413, A0A1X1FH49)
  IMP + L-aspartate + GTP = N(6)-(1,2-dicarboxyethyl)-AMP + GDP + phosphate + 2 H(+) [RHEA:15753]
Step 2 of 2: adenylosuccinate lyase (EC 4.3.2.2). Genes: FAM23169_00412 (A0A1X1FHH3)
  (2S)-2-[5-amino-1-(5-phospho-beta-D-ribosyl)imidazole-4-carboxamido]succinate = 5-amino-1-(5-phospho-beta-D-ribosyl)imidazole-4-carboxamide + fumarate [RHEA:23920]
  N(6)-(1,2-dicarboxyethyl)-AMP = fumarate + AMP [RHEA:16853]

Pathway: AMP biosynthesis via de novo pathway (purine metabolism) in Lentilactobacillus parabuchneri.
